Organism: Beta vulgaris
Source: MapMan bin assignment (PLAZA 5.0)

Genes assigned to this bin (1):
- EL10Ac4g09788

MapMan bin: Cytoskeleton organisation > microfilament network > actin polymerisation > SCAR/WAVE ARP2/3-activating complex > component PIROGI
Identifier: 20.2.2.2.1
Parent bin: Cytoskeleton organisation > microfilament network > actin polymerisation > SCAR/WAVE ARP2/3-activating complex
